Organism: Cucumis sativus
Source: MapMan bin assignment (MapMan store resource 536)

Genes assigned to this bin (1):
- csav3_2g015070

MapMan bin: Chromatin organisation > DNA methylation > RNA-directed DNA methylation (RdDM) pathway > DNA methylation accessory complex (DDR) > component DRD1
Identifier: 12.5.1.14.1
Parent bin: Chromatin organisation > DNA methylation > RNA-directed DNA methylation (RdDM) pathway > DNA methylation accessory complex (DDR)
